Fatty acid biosynthesis (unsaturated) in Loxodonta africana
Subsystem of 9785 (GEMsforTrophicLevels), a genome-scale metabolic model of Loxodonta africana. It holds 32 reactions and 16 genes.

1. HMR_2305, EC 2.3.1.199
   H+ + malonyl-CoA + oleoyl-CoA → 3-oxo-11-cis-eicosenoyl-CoA + CO2 + CoA  (cytosol)
   Genes: ELOVL4 or ELOVL3 or ELOVL2 or ELOVL7 or ELOVL5 or ELOVL1 or ELOVL6
   Evidence: PMID 10970790

2. HMR_2307, EC 1.1.1.330
   3-oxo-11-cis-eicosenoyl-CoA + H+ + NADPH → 3(S)-hydroxy-11-cis-eicosenoyl-CoA + NADP+  (cytosol)
   Genes: ENSLAFG00000003439 or ENSLAFG00000030798
   Evidence: PMID 10970790

3. HMR_2309, EC 4.2.1.134
   3(S)-hydroxy-11-cis-eicosenoyl-CoA → H2O + trans,cis-2,11-eicosadienoyl-CoA  (cytosol)
   Genes: HACD2 or HACD1 or HACD3 or HACD4 or HIGD2A
   Evidence: PMID 10970790

4. HMR_2311, EC 1.3.1.93
   H+ + NADPH + trans,cis-2,11-eicosadienoyl-CoA → (11Z)-eicosenoyl-CoA + NADP+  (cytosol)
   Genes: TECRL or TECR
   Evidence: PMID 10970790

5. HMR_2315, EC 2.3.1.199
   (11Z)-eicosenoyl-CoA + H+ + malonyl-CoA → 3-oxo-13cis-docosenoyl-CoA + CO2 + CoA  (cytosol)
   Genes: ELOVL4 or ELOVL3 or ELOVL2 or ELOVL7 or ELOVL5 or ELOVL1 or ELOVL6
   Evidence: PMID 10970790

6. HMR_2317, EC 1.1.1.330
   3-oxo-13cis-docosenoyl-CoA + H+ + NADPH → 3(S)-hydroxy-13-cis-docosenoyl-CoA + NADP+  (cytosol)
   Genes: ENSLAFG00000003439 or ENSLAFG00000030798
   Evidence: PMID 10970790

7. HMR_2319, EC 4.2.1.134
   3(S)-hydroxy-13-cis-docosenoyl-CoA → H2O + trans,cis-2,13-docosadienoyl-CoA  (cytosol)
   Genes: HACD2 or HACD1 or HACD3 or HACD4 or HIGD2A
   Evidence: PMID 10970790

8. HMR_2321, EC 1.3.1.93
   H+ + NADPH + trans,cis-2,13-docosadienoyl-CoA → (13Z)-docosenoyl-CoA + NADP+  (cytosol)
   Genes: TECRL or TECR
   Evidence: PMID 10970790

9. HMR_2324, EC 2.3.1.199
   (13Z)-docosenoyl-CoA + H+ + malonyl-CoA → 3-oxo-cis-15-tetracosaenoyl-CoA + CO2 + CoA  (cytosol)
   Genes: ELOVL4 or ELOVL3 or ELOVL2 or ELOVL7 or ELOVL5 or ELOVL1 or ELOVL6
   Evidence: PMID 10970790

10. HMR_2326, EC 1.1.1.330
   3-oxo-cis-15-tetracosaenoyl-CoA + H+ + NADPH → 3(S)-hydroxy-cis-15-tetracosaenoyl-CoA + NADP+  (cytosol)
   Genes: ENSLAFG00000003439 or ENSLAFG00000030798
   Evidence: PMID 10970790

11. HMR_2328, EC 4.2.1.134
   3(S)-hydroxy-cis-15-tetracosaenoyl-CoA → H2O + trans,cis-2,15-tetracosadienoyl-CoA  (cytosol)
   Genes: HACD2 or HACD1 or HACD3 or HACD4 or HIGD2A
   Evidence: PMID 10970790

12. HMR_2330, EC 1.3.1.93
   H+ + NADPH + trans,cis-2,15-tetracosadienoyl-CoA → (15Z)-tetracosenoyl-CoA + NADP+  (cytosol)
   Genes: TECRL or TECR
   Evidence: PMID 10970790

13. Very-Long-Chain 3-Oxoacyl Coenzyme A Synthase (HMR_2332), EC 2.3.1.199
   (15Z)-tetracosenoyl-CoA + H+ + malonyl-CoA → 3-oxo-hexacosenoyl-CoA + CO2 + CoA  (cytosol)
   Genes: ELOVL4 or ELOVL3 or ELOVL2 or ELOVL7 or ELOVL5 or ELOVL1 or ELOVL6
   Evidence: PMID 10970790

14. Very-Long-Chain 3-Oxoacyl Coenzyme A Reductase (HMR_2334), EC 1.1.1.330
   3-oxo-hexacosenoyl-CoA + H+ + NADPH → 3(S)-hydroxy-hexacosenoyl-CoA + NADP+  (cytosol)
   Genes: ENSLAFG00000003439 or ENSLAFG00000030798
   Evidence: PMID 10970790

15. Very-Long-Chain (3R)-3-Hydroxyacyl Coenzyme A Dehydratase (HMR_2336), EC 4.2.1.134
   3(S)-hydroxy-hexacosenoyl-CoA → H2O + trans,cis-2,17-hexacosadienoyl-CoA  (cytosol)
   Genes: HACD2 or HACD1 or HACD3 or HACD4 or HIGD2A
   Evidence: PMID 10970790

16. Very-Long-Chain Enoyl Coenzyme A Reductase (HMR_2338), EC 1.3.1.93
   H+ + NADPH + trans,cis-2,17-hexacosadienoyl-CoA → hexacosenoyl-CoA + NADP+  (cytosol)
   Genes: TECRL or TECR
   Evidence: PMID 10970790

17. Very-Long-Chain 3-Oxoacyl Coenzyme A Synthase (HMR_2342), EC 2.3.1.199
   cis-vaccenoyl-CoA + H+ + malonyl-CoA → 3-oxo-13-cis-eicosenoyl-CoA + CO2 + CoA  (cytosol)
   Genes: ELOVL4 or ELOVL3 or ELOVL2 or ELOVL7 or ELOVL5 or ELOVL1 or ELOVL6
   Evidence: PMID 10970790

18. Very-Long-Chain 3-Oxoacyl Coenzyme A Reductase (HMR_2343), EC 1.1.1.330
   3-oxo-13-cis-eicosenoyl-CoA + H+ + NADPH → 3(S)-hydroxy-13-cis-eicosenoyl-CoA + NADP+  (cytosol)
   Genes: ENSLAFG00000003439 or ENSLAFG00000030798
   Evidence: PMID 10970790

19. Very-Long-Chain (3R)-3-Hydroxyacyl Coenzyme A Dehydratase (HMR_2344), EC 4.2.1.134
   3(S)-hydroxy-13-cis-eicosenoyl-CoA → H2O + trans,cis-2,13-eicosadienoyl-CoA  (cytosol)
   Genes: HACD2 or HACD1 or HACD3 or HACD4 or HIGD2A
   Evidence: PMID 10970790

20. Very-Long-Chain Enoyl Coenzyme A Reductase (HMR_2345), EC 1.3.1.93
   H+ + NADPH + trans,cis-2,13-eicosadienoyl-CoA → (13Z)-eicosenoyl-CoA + NADP+  (cytosol)
   Genes: TECRL or TECR
   Evidence: PMID 10970790

21. Very-Long-Chain 3-Oxoacyl Coenzyme A Synthase (HMR_2347), EC 2.3.1.199
   (7Z)-octadecenoyl-CoA + H+ + malonyl-CoA → 3-oxo-9-cis-eicosenoyl-CoA + CO2 + CoA  (cytosol)
   Genes: ELOVL4 or ELOVL3 or ELOVL2 or ELOVL7 or ELOVL5 or ELOVL1 or ELOVL6
   Evidence: PMID 10970790

22. Very-Long-Chain 3-Oxoacyl Coenzyme A Reductase (HMR_2348), EC 1.1.1.330
   3-oxo-9-cis-eicosenoyl-CoA + H+ + NADPH → 3(S)-hydroxy-9-cis-eicosenoyl-CoA + NADP+  (cytosol)
   Genes: ENSLAFG00000003439 or ENSLAFG00000030798
   Evidence: PMID 10970790

23. Very-Long-Chain (3R)-3-Hydroxyacyl Coenzyme A Dehydratase (HMR_2349), EC 4.2.1.134
   3(S)-hydroxy-9-cis-eicosenoyl-CoA → H2O + trans,cis-2,9-eicosadienoyl-CoA  (cytosol)
   Genes: HACD2 or HACD1 or HACD3 or HACD4 or HIGD2A
   Evidence: PMID 10970790

24. Very-Long-Chain Enoyl Coenzyme A Reductase (HMR_2350), EC 1.3.1.93
   H+ + NADPH + trans,cis-2,9-eicosadienoyl-CoA → 9-eicosenoyl-CoA + NADP+  (cytosol)
   Genes: TECRL or TECR
   Evidence: PMID 10970790

25. Very-Long-Chain 3-Oxoacyl Coenzyme A Synthase (HMR_2353), EC 2.3.1.199
   9-eicosenoyl-CoA + H+ + malonyl-CoA → 3-oxo-11cis-docosenoyl-CoA + CO2 + CoA  (cytosol)
   Genes: ELOVL4 or ELOVL3 or ELOVL2 or ELOVL7 or ELOVL5 or ELOVL1 or ELOVL6
   Evidence: PMID 10970790

26. Very-Long-Chain 3-Oxoacyl Coenzyme A Reductase (HMR_2354), EC 1.1.1.330
   3-oxo-11cis-docosenoyl-CoA + H+ + NADPH → 3(S)-hydroxy-11-cis-docosenoyl-CoA + NADP+  (cytosol)
   Genes: ENSLAFG00000003439 or ENSLAFG00000030798
   Evidence: PMID 10970790

27. Very-Long-Chain (3R)-3-Hydroxyacyl Coenzyme A Dehydratase (HMR_2355), EC 4.2.1.134
   3(S)-hydroxy-11-cis-docosenoyl-CoA → H2O + trans,cis-2,11-docosadienoyl-CoA  (cytosol)
   Genes: HACD2 or HACD1 or HACD3 or HACD4 or HIGD2A
   Evidence: PMID 10970790

28. Very-Long-Chain Enoyl Coenzyme A Reductase (HMR_2356), EC 1.3.1.93
   H+ + NADPH + trans,cis-2,11-docosadienoyl-CoA → (11Z)-docosenoyl-CoA + NADP+  (cytosol)
   Genes: TECRL or TECR
   Evidence: PMID 10970790

29. Very-Long-Chain 3-Oxoacyl Coenzyme A Synthase (HMR_2361), EC 2.3.1.199
   (6Z,9Z)-octadecadienoyl-CoA + H+ + malonyl-CoA → 3-oxo-eicosadienoyl-CoA + CO2 + CoA  (cytosol)
   Genes: ELOVL4 or ELOVL3 or ELOVL2 or ELOVL7 or ELOVL5 or ELOVL1 or ELOVL6
   Evidence: PMID 10970790

30. Very-Long-Chain 3-Oxoacyl Coenzyme A Reductase (HMR_2362), EC 1.1.1.330
   3-oxo-eicosadienoyl-CoA + H+ + NADPH → 3(S)-hydroxy-3-oxo-eicosadienoyl-CoA + NADP+  (cytosol)
   Genes: ENSLAFG00000003439 or ENSLAFG00000030798
   Evidence: PMID 10970790

31. Very-Long-Chain (3R)-3-Hydroxyacyl Coenzyme A Dehydratase (HMR_2363), EC 4.2.1.134
   3(S)-hydroxy-3-oxo-eicosadienoyl-CoA → H2O + trans,cis-2,8,11-eicosatrienoyl-CoA  (cytosol)
   Genes: HACD2 or HACD1 or HACD3 or HACD4 or HIGD2A
   Evidence: PMID 10970790

32. Very-Long-Chain Enoyl Coenzyme A Reductase (HMR_2364), EC 1.3.1.93
   H+ + NADPH + trans,cis-2,8,11-eicosatrienoyl-CoA → (8Z,11Z)-eicosadienoyl-CoA + NADP+  (cytosol)
   Genes: TECRL or TECR
   Evidence: PMID 10970790